EMBL GEMs Devosia riboflavina IFO13584: Pentose phosphate pathway
Organism: Devosia riboflavina IFO13584
12 reactions and 12 genes.
The model file names no subsystems; reactions are grouped by the subsystem or pathway that their identifiers have in BiGG, VMH, KEGG or MetaCyc, so a group may be only a fragment of its pathway.

reaction | equation | compartment | EC | gene rule | PMID
G6PDH2r: Glucose 6-phosphate dehydrogenase | D-Glucose 6-phosphate + NADP+ <-> 6-phospho-D-glucono-1,5-lactone + H+ + NADPH | cytosol | 1.1.1.49 | WP_035078666.1 or WP_035083565.1 | -
PGL: 6-phosphogluconolactonase | 6-phospho-D-glucono-1,5-lactone + H2O -> 6-Phospho-D-gluconate + H+ | cytosol | 3.1.1.31 | WP_035083562.1 | -
EDD: 6-phosphogluconate dehydratase | 6-Phospho-D-gluconate -> 2-Dehydro-3-deoxy-D-gluconate 6-phosphate + H2O | cytosol | 4.2.1.12 | WP_035083559.1 | -
EDA: 2-dehydro-3-deoxy-phosphogluconate aldolase | 2-Dehydro-3-deoxy-D-gluconate 6-phosphate -> Glyceraldehyde 3-phosphate + Pyruvate | cytosol | 4.1.2.55 | WP_051961129.1 | -
TALA: Transaldolase | Glyceraldehyde 3-phosphate + Sedoheptulose 7-phosphate <-> D-Erythrose 4-phosphate + D-Fructose 6-phosphate | cytosol | 2.2.1.2 | WP_035083637.1 | -
TKT2: Transketolase | D-Erythrose 4-phosphate + D-Xylulose 5-phosphate <-> D-Fructose 6-phosphate + Glyceraldehyde 3-phosphate | cytosol | 2.2.1.1 | WP_035086745.1 | -
TKT1: Transketolase | Alpha-D-Ribose 5-phosphate + D-Xylulose 5-phosphate <-> Glyceraldehyde 3-phosphate + Sedoheptulose 7-phosphate | cytosol | 2.2.1.1 | WP_035086745.1 | -
GND: Phosphogluconate dehydrogenase | 6-Phospho-D-gluconate + NADP+ -> CO2 + NADPH + D-Ribulose 5-phosphate | cytosol | 1.1.1.44 | WP_035078669.1 or WP_035083294.1 | -
RPE: Ribulose 5-phosphate 3-epimerase | D-Ribulose 5-phosphate <-> D-Xylulose 5-phosphate | cytosol | 5.1.3.1 | WP_035083334.1 | -
RPI: Ribose-5-phosphate isomerase | Alpha-D-Ribose 5-phosphate <-> D-Ribulose 5-phosphate | cytosol | 5.3.1.6 | WP_035086669.1 | -
G6PI: Glucose 6 phosphate isomerase | D-Glucose 6-phosphate <-> Beta D glucose 6 phosphate | cytosol | 5.3.1.9 | WP_035083131.1 | -
G6PBDH: Beta-D-Glucose-6-phosphate NADP+ 1-oxoreductase | NADP+ + Beta D glucose 6 phosphate -> 6-phospho-D-glucono-1,5-lactone + H+ + NADPH | cytosol | 1.1.1.49 | WP_035083565.1 | -

Genes: WP_051961129.1, WP_035083559.1, WP_035083565.1, WP_035078666.1, WP_035083131.1, WP_035078669.1, WP_035083294.1, WP_035083562.1, WP_035083334.1, WP_035086669.1, WP_035083637.1, WP_035086745.1